Chorismate biosynthesis in Liquorilactobacillus vini DSM 20605

Class: Metabolic intermediate biosynthesis. Proteins placed by automatic annotation (unreviewed entries).

Sub-pathway: chorismate from D-erythrose 4-phosphate and phosphoenolpyruvate
Step 2 of 7: 3-dehydroquinate synthase (EC 4.2.3.4). Genes: aroB (FD21_GL000659, A0A0R2CBA8)
  7-phospho-2-dehydro-3-deoxy-D-arabino-heptonate = 3-dehydroquinate + phosphate [RHEA:21968]
Step 3 of 7: 3-dehydroquinate dehydratase (EC 4.2.1.10). Genes: aroD (FD21_GL000584, A0A0R2BQT3)
  3-dehydroquinate = 3-dehydroshikimate + H2O [RHEA:21096]
Step 4 of 7: shikimate dehydrogenase (NADP(+)) (EC 1.1.1.25). Genes: aroE (FD21_GL000661, A0A0R2CK14)
  shikimate + NADP(+) = 3-dehydroshikimate + NADPH + H(+) [RHEA:17737]
Step 5 of 7: shikimate kinase (EC 2.7.1.71). Genes: aroK (FD21_GL001698, A0A0R2C8L9)
  shikimate + ATP = 3-phosphoshikimate + ADP + H(+) [RHEA:13121]
Step 7 of 7: chorismate synthase (EC 4.2.3.5). Genes: aroC (FD21_GL000795, A0A0R2CAE4)
  5-O-(1-carboxyvinyl)-3-phosphoshikimate = chorismate + phosphate [RHEA:21020]
